Pathway: alpha-Linolenic acid metabolism - Streptomyces albidoflavus
KEGG pathway salb00592
Organism: Streptomyces albidoflavus (Prokaryotes > Bacteria > Actinomycetota > Streptomyces)
Genes are placed on KEGG's reference pathway by orthology. The organism may not use every step.
Class: Metabolism > Lipid metabolism

Reactions:
  OPC8-CoA => trans-2-Enoyl-OPC8-CoA. OPC8-CoA + FAD <=> trans-2-Enoyl-OPC8-CoA + FADH2 (R07888, EC 1.3.3.6). Catalysed by acyl-CoA oxidase: XNR_2339, XNR_5735.
  3-Oxo-OPC8-CoA => OPC6-CoA. OPC6-CoA + Acetyl-CoA <=> CoA + 3-Oxo-OPC8-CoA (R07891, EC 2.3.1.16). Catalysed by acetyl-CoA acyltransferase: XNR_0766.
  OPC6-CoA => trans-2-Enoyl-OPC6-CoA. OPC6-CoA + FAD <=> trans-2-Enoyl-OPC6-CoA + FADH2 (R07892, EC 1.3.3.6). Catalysed by acyl-CoA oxidase: XNR_2339, XNR_5735.
  3-Oxo-OPC6-CoA => OPC4-CoA. OPC4-CoA + Acetyl-CoA <=> CoA + 3-Oxo-OPC6-CoA (R07895, EC 2.3.1.16). Catalysed by acetyl-CoA acyltransferase: XNR_0766.
  OPC4-CoA => trans-2-Enoyl-OPC4-CoA. OPC4-CoA + FAD <=> trans-2-Enoyl-OPC4-CoA + FADH2 (R07896, EC 1.3.3.6). Catalysed by acyl-CoA oxidase: XNR_2339, XNR_5735.
  3-Oxo-OPC4-CoA => (+)-7-Isojasmonic acid CoA. (+)-7-Isojasmonic acid CoA + Acetyl-CoA <=> CoA + 3-Oxo-OPC4-CoA (R07899, EC 2.3.1.16). Catalysed by acetyl-CoA acyltransferase: XNR_0766.
